Citric Acid Cycle in Desulfocapsa sulfexigens DSM 10523
Subsystem of EMBL GEMs Desulfocapsa sulfexigens DSM 10523, a genome-scale metabolic model of Desulfocapsa sulfexigens DSM 10523. It holds 8 reactions and 9 genes.
The model file names no subsystems; reactions are grouped by the subsystem or pathway that their identifiers have in BiGG, VMH, KEGG or MetaCyc, so a group may be only a fragment of its pathway.

reaction | equation | compartment | EC | gene rule | PMID
Fumarase | Fumarate + H2O <-> L-Malate | cytosol | 4.2.1.2 | WP_015402662.1 | -
Malate dehydrogenase | L-Malate + Nicotinamide adenine dinucleotide <-> H+ + Nicotinamide adenine dinucleotide - reduced + Oxaloacetate | cytosol | 1.1.1.37 | WP_015405384.1 | -
Citrate synthase | Acetyl-CoA + H2O + Oxaloacetate -> Citrate + Coenzyme A + H+ | cytosol | 2.3.3.3 | WP_015402858.1 or WP_015404178.1 | -
Aconitase | Citrate <-> Isocitrate | cytosol | 4.2.1.3 | WP_015403755.1 or WP_015404966.1 | -
Aconitase (half-reaction B, Isocitrate hydro-lyase) | Cis-Aconitate + H2O <-> Isocitrate | cytosol | 4.2.1.3 | WP_015404966.1 | -
Isocitrate dehydrogenase (NADP) | Isocitrate + Nicotinamide adenine dinucleotide phosphate <-> 2-Oxoglutarate + CO2 + Nicotinamide adenine dinucleotide phosphate - reduced | cytosol | 1.1.1.42 | WP_015403858.1 | -
Aconitase (half-reaction A, Citrate hydro-lyase) | Citrate <-> Cis-Aconitate + H2O | cytosol | 4.2.1.3 | WP_015404966.1 | -
Succinyl-CoA synthetase (ADP-forming) | ATP + Coenzyme A + Succinate <-> ADP + Phosphate + Succinyl-CoA | cytosol | 6.2.1.5 | WP_015403831.1 and WP_015403833.1 | -

Genes: WP_015403755.1, WP_015404966.1, WP_015402858.1, WP_015404178.1, WP_015402662.1, WP_015403858.1, WP_015405384.1, WP_015403831.1, WP_015403833.1